# Clostridium botulinum ZJK-9

Carbohydrate-active enzymes of this genome, by CAZy family (locus or protein name [GenBank protein]).
Taxonomy ID: 1491
Lineage: cellular organisms; Bacteria; Bacillati; Bacillota; Clostridia; Eubacteriales; Clostridiaceae; Clostridium; group; Clostridium botulinum
Glycoside Hydrolases (GH) in 38 proteins; GlycosylTransferases (GT) in 29 proteins; Carbohydrate Esterases (CE) in 8 proteins; Carbohydrate-Binding Modules (CBM) in 9 proteins

GH1
  JYA74_07805 [UZP11641.1]
GH4
  JYA74_07490 [UZP11583.1]
GH13
  JYA74_11395 [UZP09062.1]
  JYA74_09495 (TreC) [UZP08712.1]
  JYA74_00570 [UZP10300.1]
  JYA74_17185 [UZP10138.1]
  JYA74_10530 [UZP08899.1]
  JYA74_01460 [UZP10458.1]
  JYA74_10240 [UZP08845.1]
GH18+GH18+CBM5+CBM5
  JYA74_12780 [UZP09328.1]
GH20
  JYA74_07270 [UZP11540.1]
GH23
  JYA74_12665 [UZP09306.1]
  JYA74_01870 [UZP10535.1]
GH24
  JYA74_16760 [UZP10078.1]
  JYA74_09365 [UZP08687.1]
  JYA74_14195 [UZP09587.1]
GH25
  JYA74_14760 [UZP09700.1]
  JYA74_04390 [UZP10985.1]
  JYA74_05185 [UZP11142.1]
  JYA74_11040 [UZP08995.1]
GH32
  JYA74_16645 [UZP10055.1]
GH77
  JYA74_04430 (MalQ) [UZP10993.1]
GH126
  JYA74_12660 [UZP09305.1]
GH130
  JYA74_10255 [UZP08847.1]
GH170
  JYA74_07750 [UZP11864.1]
GH190
  JYA74_00300 [UZP10246.1]
  JYA74_15200 [UZP09785.1]
GHnc
  JYA74_12905 [UZP09347.1]
  JYA74_07775 [UZP11635.1]
  JYA74_15395 [UZP09824.1]
  JYA74_03250 [UZP10766.1]
  JYA74_15390 [UZP09823.1]
  JYA74_12745 [UZP09322.1]
GT2
  JYA74_03800 [UZP10872.1]
  JYA74_15570 [UZP09859.1]
  JYA74_12105 [UZP09199.1]
  JYA74_08650 [UZP11797.1]
  JYA74_15310 [UZP09807.1]
  JYA74_15640 [UZP09873.1]
  JYA74_03605 [UZP10833.1]
  JYA74_15320 [UZP09809.1]
GT4
  JYA74_15285 [UZP09802.1]
  JYA74_02160 [UZP10568.1]
  JYA74_11845 [UZP09147.1]
  JYA74_15290 [UZP09803.1]
  JYA74_02180 [UZP10572.1]
GT5
  JYA74_16415 (GlgA) [UZP10016.1]
GT26
  JYA74_11860 [UZP09150.1]
GT28
  JYA74_02250 [UZP10586.1]
  JYA74_03645 [UZP10841.1]
GT35
  JYA74_16410 [UZP10015.1]
  JYA74_04435 [UZP10994.1]
GT51
  JYA74_04545 [UZP11016.1]
GT84+GH189+GH94
  JYA74_10040 [UZP08813.1]
GT108
  JYA74_10245 [UZP11875.1]
GT119
  JYA74_02700 (RodA) [UZP10663.1]
  JYA74_16080 [UZP11904.1]
  JYA74_11760 (SpovE) [UZP09130.1]
GT121
  JYA74_11840 [UZP09146.1]
GTnc
  JYA74_03855 (PseG) [UZP10883.1]
  JYA74_02300 (WecB) [UZP10595.1]
  JYA74_11850 [UZP09148.1]
CE4
  JYA74_02075 [UZP10551.1]
  JYA74_12460 [UZP09269.1]
  JYA74_12060 [UZP09190.1]
  JYA74_11830 (PdaA) [UZP09144.1]
  JYA74_03505 [UZP10814.1]
  JYA74_07840 [UZP11647.1]
CE9
  JYA74_15075 (NagA) [UZP09761.1]
  JYA74_03285 (NagA) [UZP10773.1]
CBM34+GH13
  JYA74_16405 [UZP10014.1]
CBM48
  JYA74_02490 [UZP10625.1]
CBM48+GH13
  JYA74_16420 (GlgB) [UZP10017.1]
  JYA74_14335 (PulA) [UZP09615.1]
CBM50
  JYA74_02200 [UZP10576.1]
  JYA74_13150 [UZP09391.1]
  JYA74_13585 [UZP09470.1]
  JYA74_04335 [UZP10975.1]